Purine nucleoside salvage in Duganella vulcania

Class: Purine metabolism. Proteins placed by automatic annotation (unreviewed entries).

Other members. Genes: xapA (GTP81_05305, A0A845HBF3)
